IMP biosynthesis via de novo pathway in Octodon degus

Class: Purine metabolism. Proteins placed by automatic annotation (unreviewed entries).

Sub-pathway: 5-amino-1-(5-phospho-D-ribosyl)imidazole from N(2)-formyl-N(1)-(5-phospho-D-ribosyl)glycinamide
Step 2 of 2: phosphoribosylformylglycinamidine cyclo-ligase (EC 6.3.3.1); phosphoribosylamine--glycine ligase (EC 6.3.4.13); phosphoribosylglycinamide formyltransferase 1 (EC 2.1.2.2). Genes: Gart (A0A6P6DMS2)
  2-formamido-N(1)-(5-O-phospho-beta-D-ribosyl)acetamidine + ATP = 5-amino-1-(5-phospho-beta-D-ribosyl)imidazole + ADP + phosphate + H(+) [RHEA:23032]
  5-phospho-beta-D-ribosylamine + glycine + ATP = N(1)-(5-phospho-beta-D-ribosyl)glycinamide + ADP + phosphate + H(+) [RHEA:17453]
  N(1)-(5-phospho-beta-D-ribosyl)glycinamide + (6R)-10-formyltetrahydrofolate = N(2)-formyl-N(1)-(5-phospho-beta-D-ribosyl)glycinamide + (6S)-5,6,7,8-tetrahydrofolate + H(+) [RHEA:15053]

Sub-pathway: 5-amino-1-(5-phospho-D-ribosyl)imidazole-4-carboxamide from 5-amino-1-(5-phospho-D-ribosyl)imidazole-4-carboxylate
Step 1 of 2: phosphoribosylaminoimidazolesuccinocarboxamide synthase (EC 6.3.2.6); phosphoribosylaminoimidazole carboxylase (EC 4.1.1.21). Genes: Paics (A0A6P6E326)
  5-amino-1-(5-phospho-D-ribosyl)imidazole-4-carboxylate + L-aspartate + ATP = (2S)-2-[5-amino-1-(5-phospho-beta-D-ribosyl)imidazole-4-carboxamido]succinate + ADP + phosphate + 2 H(+) [RHEA:22628]
  5-amino-1-(5-phospho-D-ribosyl)imidazole-4-carboxylate + H(+) = 5-amino-1-(5-phospho-beta-D-ribosyl)imidazole + CO2 [RHEA:10792]
Step 2 of 2: adenylosuccinate lyase (EC 4.3.2.2). Genes: Adsl (A0A6P3VC01)
  (2S)-2-[5-amino-1-(5-phospho-beta-D-ribosyl)imidazole-4-carboxamido]succinate = 5-amino-1-(5-phospho-beta-D-ribosyl)imidazole-4-carboxamide + fumarate [RHEA:23920]
  N(6)-(1,2-dicarboxyethyl)-AMP = fumarate + AMP [RHEA:16853]

Sub-pathway: IMP from 5-formamido-1-(5-phospho-D-ribosyl)imidazole-4-carboxamide
Step 1 of 1: IMP cyclohydrolase (EC 3.5.4.10); phosphoribosylaminoimidazolecarboxamide formyltransferase (EC 2.1.2.3). Genes: Atic (A0A6P3EMC1)
  IMP + H2O = 5-formamido-1-(5-phospho-D-ribosyl)imidazole-4-carboxamide [RHEA:18445]
  (6R)-10-formyltetrahydrofolate + 5-amino-1-(5-phospho-beta-D-ribosyl)imidazole-4-carboxamide = 5-formamido-1-(5-phospho-D-ribosyl)imidazole-4-carboxamide + (6S)-5,6,7,8-tetrahydrofolate [RHEA:22192]
  10-formyldihydrofolate + 5-amino-1-(5-phospho-beta-D-ribosyl)imidazole-4-carboxamide = 5-formamido-1-(5-phospho-D-ribosyl)imidazole-4-carboxamide + 7,8-dihydrofolate [RHEA:59144]

Sub-pathway: N(1)-(5-phospho-D-ribosyl)glycinamide from 5-phospho-alpha-D-ribose 1-diphosphate
Step 1 of 2: amidophosphoribosyltransferase (EC 2.4.2.14). Genes: Ppat (A0A6P3V9Q1)
  5-phospho-beta-D-ribosylamine + L-glutamate + diphosphate = 5-phospho-alpha-D-ribose 1-diphosphate + L-glutamine + H2O [RHEA:14905]

Not placed at a step:
Other members. Genes: Pfas (A0A6P3F4B9), Gart (A0A6P6DMS7)
